Pathway: Glyoxylate and dicarboxylate metabolism - Thermococcus celer
KEGG pathway tce00630
Organism: Thermococcus celer (Prokaryotes > Archaea > Methanobacteriota > Thermococcus)
Projected from a reference pathway through KEGG orthologs, so not all of it need apply to this organism.
Class: Metabolism > Carbohydrate metabolism

Propanoyl-CoA metabolism, propanoyl-CoA => succinyl-CoA (module M00741, partly present)
1) Propanoyl-CoA => (S)-Methylmalonyl-CoA. Reaction R01859. No gene is listed for this step.
2) (S)-Methylmalonyl-CoA => (R)-Methylmalonyl-CoA. (R)-Methylmalonyl-CoA <=> (S)-Methylmalonyl-CoA (R02765, EC 5.1.99.1). Catalysed by methylmalonyl-CoA/ethylmalonyl-CoA epimerase: A3L02_05115.
3) (R)-Methylmalonyl-CoA <=> Succinyl-CoA (R00833, EC 5.4.99.2). Catalysed by methylmalonyl-CoA mutase, N-terminal domain: A3L02_08660; methylmalonyl-CoA mutase, C-terminal domain: A3L02_05125.

Further reactions
- Acetyl-CoA => Acetoacetyl-CoA. 2 Acetyl-CoA <=> CoA + Acetoacetyl-CoA (R00238, EC 2.3.1.9). Catalysed by acetyl-CoA C-acetyltransferase: A3L02_04570.
- (2S)-Ethylmalonyl-CoA <=> (2R)-Ethylmalonyl-CoA (R09979, EC 5.1.99.1). Catalysed by methylmalonyl-CoA/ethylmalonyl-CoA epimerase: A3L02_05115.
- D-Ribulose 1,5-bisphosphate => 2-Phosphoglycolate + 3-Phospho-D-glycerate. D-Ribulose 1,5-bisphosphate + Oxygen <=> 3-Phospho-D-glycerate + 2-Phosphoglycolate (R03140, EC 4.1.1.39). Catalysed by ribulose-bisphosphate carboxylase large chain: A3L02_05630.
- 2-Phosphoglycolate => Glycolate. 2-Phosphoglycolate + H2O <=> Glycolate + Orthophosphate (R01334, EC 3.1.3.18). Catalysed by phosphoglycolate phosphatase: A3L02_00130.
- Glycine => L-Serine. 5,10-Methylenetetrahydrofolate + Glycine + H2O <=> Tetrahydrofolate + L-Serine (R00945, EC 2.1.2.1). Catalysed by glycine hydroxymethyltransferase: A3L02_05310.
- Hydroxypyruvate => D-Glycerate. D-Glycerate + NAD+ <=> Hydroxypyruvate + NADH + H+ (R01388, EC 1.1.1.26). Catalysed by glyoxylate reductase: A3L02_03280, A3L02_02200.
- Glycine => Ammonia. Glycine + Tetrahydrofolate + NAD+ <=> 5,10-Methylenetetrahydrofolate + Ammonia + CO2 + NADH + H+ (R01221, EC 1.4.1.27). Catalysed by glycine cleavage system P protein (glycine dehydrogenase) subunit 1: A3L02_09760; glycine cleavage system P protein (glycine dehydrogenase) subunit 2: A3L02_09765; glycine cleavage system T protein (aminomethyltransferase): A3L02_06725; glycine cleavage system H protein: A3L02_04825.
- Glycolate <=> Glyoxylate. Glycolate + NAD+ <=> Glyoxylate + NADH + H+ (R00717, EC 1.1.1.26). Catalysed by glyoxylate reductase: A3L02_03280, A3L02_02200.
- L-Glutamate => L-Glutamine. ATP + L-Glutamate + Ammonia <=> ADP + Orthophosphate + L-Glutamine (R00253, EC 6.3.1.2). Catalysed by glutamine synthetase: A3L02_08010.
- D-Glycerate => 2-Phospho-D-glycerate. D-Glycerate + ATP <=> 2-Phospho-D-glycerate + ADP (R08572, EC 2.7.1.165). Catalysed by glycerate 2-kinase: A3L02_05535.

Compounds on the reference map, across all species
Oxygen; CO2; Ammonia; Pyruvate; Acetyl-CoA; L-Glutamate; 2-Oxoglutarate; Hydrogen peroxide; Acetate; Oxaloacetate; Glycine; Succinate; Glyoxylate; Formate; L-Glutamine; L-Serine; Succinyl-CoA; Propanoyl-CoA; Glycerone phosphate; Butanoyl-CoA; (S)-Malate; Citrate; Glycolate; Hydroxypyruvate; 3-Phospho-D-glycerate; Oxalate; D-Glycerate; Glycolaldehyde; Isocitrate; Oxalyl-CoA; Acetoacetyl-CoA; cis-Aconitate; meso-Tartaric acid; 2-Phospho-D-glycerate; (S)-Methylmalonyl-CoA; Formyl-CoA; Crotonoyl-CoA; Pentanoyl-CoA; (R,R)-Tartaric acid; Dihydroxyfumarate; 2-Phosphoglycolate; 4-Hydroxy-2-oxoglutarate; 2-Hydroxy-3-oxopropanoate; D-Ribulose 1,5-bisphosphate; (R)-Methylmalonyl-CoA; Ethylene glycol; Mesaconate; 3-Ethylmalate; 3-Oxalomalate; 3-Propylmalate; Formyl phosphate; 2-Hydroxy-3-oxoadipate; 2-Hydroxy-3-oxosuccinate; trans-2,3-Epoxysuccinate; (R)-3-Hydroxybutanoyl-CoA; L-threo-3-Methylaspartate; L-Malyl-CoA; L-erythro-3-Methylmalyl-CoA; 2-Methylfumaryl-CoA; N-Formylderivatives; (2S)-Ethylmalonyl-CoA; (2S)-Methylsuccinyl-CoA; (2R)-Ethylmalonyl-CoA; D-Ribulose 1-phosphate

Modules complete in this genome
- Pentose bisphosphate pathway (nucleoside degradation), archaea, nucleoside/NMP => 3-PGA/glycerone phosphate (M00968)

Related pathways
- Glycolysis / Gluconeogenesis; Citrate cycle (TCA cycle); Pentose phosphate pathway; Fatty acid degradation; Purine metabolism; Alanine, aspartate and glutamate metabolism; Glycine, serine and threonine metabolism; Pyruvate metabolism; Vitamin B6 metabolism; Nitrogen metabolism
